Amino Acid Metabolism in Desulfovibrio aminophilus DSM 12254
Subsystem of EMBL GEMs Desulfovibrio aminophilus DSM 12254, a genome-scale metabolic model of Desulfovibrio aminophilus DSM 12254. It holds 12 reactions and 12 genes.
The model file names no subsystems; reactions are grouped by the subsystem or pathway that their identifiers have in BiGG, VMH, KEGG or MetaCyc, so a group may be only a fragment of its pathway.

1. L-alanine dehydrogenase (ALAD_L), EC 1.4.1.1
   L-Alanine + H2O + Nicotinamide adenine dinucleotide -> H+ + Nicotinamide adenine dinucleotide - reduced + Ammonium + Pyruvate  (cytosol)
   Genes: WP_027176609.1

2. Citramalate synthase (CITMS)
   Acetyl-CoA + H2O + Pyruvate -> Coenzyme A + H+ + Citramalate  (cytosol)
   Genes: WP_051202385.1

3. Citramalate dehydratase (CITCIa)
   Citramalate <-> H2O + Citraconate  (cytosol)

4. 3-methylmalate hydratase (CITCIb), EC 4.2.1.35
   H2O + Citraconate <-> D-erythro-3-Methylmalate  (cytosol)

5. 3-methylmalate dehydrogenase (3MMD), EC 1.1.1
   Nicotinamide adenine dinucleotide + D-erythro-3-Methylmalate -> H+ + Nicotinamide adenine dinucleotide - reduced + 2-methyl-3-oxosuccinate  (cytosol)
   Genes: WP_027174556.1

6. 2-methyl-3-oxosuccinate decarboxylation (MOSDC), EC 4.1.1.3
   H+ + 2-methyl-3-oxosuccinate -> 2-Oxobutanoate + CO2  (cytosol)
   Genes: none (spontaneous)

7. Carboxyspermidine dehydrogenase (CSPMDDH), EC 1.5.1.43
   L-Aspartate 4-semialdehyde + H+ + Nicotinamide adenine dinucleotide phosphate - reduced + Putrescine -> H2O + Nicotinamide adenine dinucleotide phosphate + Carboxyspermidine  (cytosol)
   Genes: WP_027176018.1

8. Carboxynorspermidine decarboxylase (CSPMDDC), EC 4.1.1.96
   H+ + Carboxyspermidine -> CO2 + Spermidine  (cytosol)
   Genes: WP_034609004.1

9. Phenylacetate-CoA ligase (hydroxyphenylacetate) (PACCOAL2), EC 6.2.1.-
   ATP + Coenzyme A + 4-Hydroxyphenylacetate -> AMP + Diphosphate + 4 Hydroxyphenylacetyl CoA C29H42N7O18P3S  (cytosol)
   Genes: WP_027174867.1 or WP_027175114.1 or WP_027175641.1 or WP_027176904.1

10. Phenylacetate-CoA ligase (indoleacetate) (PACCOAL3)
   ATP + Coenzyme A + Indole 3 acetate -> AMP + Diphosphate + S-2-(indol-3-yl)acetyl-CoA  (cytosol)
   Genes: WP_027174867.1 or WP_027175114.1 or WP_027175641.1 or WP_027176904.1

11. PUTA3, EC 1.2.1.88
   L-Glutamate 5-semialdehyde + H2O + Nicotinamide adenine dinucleotide -> L-Glutamate + 2 H+ + Nicotinamide adenine dinucleotide - reduced  (cytosol)
   Genes: WP_027176542.1

12. Ornithine transacetylase (ORNTAC), EC 2.3.1.35
   N2-Acetyl-L-ornithine + L-Glutamate <-> N-Acetyl-L-glutamate + Ornithine  (cytosol)
   Genes: WP_027175766.1 or WP_051202619.1